Chorismate biosynthesis in Flavobacterium pallidum

Class: Metabolic intermediate biosynthesis. Proteins placed by automatic annotation (unreviewed entries).

Sub-pathway: chorismate from D-erythrose 4-phosphate and phosphoenolpyruvate
Step 3 of 7: 3-dehydroquinate dehydratase (EC 4.2.1.10). Genes: aroQ (HYN49_14945, A0A2S1SL18)
  3-dehydroquinate = 3-dehydroshikimate + H2O [RHEA:21096]
Step 5 of 7: shikimate kinase (EC 2.7.1.71). Genes: aroK (HYN49_07815, A0A2S1SHC3)
  shikimate + ATP = 3-phosphoshikimate + ADP + H(+) [RHEA:13121]
Step 6 of 7: 3-phosphoshikimate 1-carboxyvinyltransferase (EC 2.5.1.19). Genes: aroA (HYN49_06210, A0A2S1SGP6)
  3-phosphoshikimate + phosphoenolpyruvate = 5-O-(1-carboxyvinyl)-3-phosphoshikimate + phosphate [RHEA:21256]
Step 7 of 7: chorismate synthase (EC 4.2.3.5). Genes: aroC (HYN49_11280, A0A2S1SJ61)
  5-O-(1-carboxyvinyl)-3-phosphoshikimate = chorismate + phosphate [RHEA:21020]
